Isopentenyl diphosphate biosynthesis via mevalonate pathway in Lachancea mirantina

Class: Isoprenoid biosynthesis. Proteins placed by automatic annotation (unreviewed entries).

Sub-pathway: isopentenyl diphosphate from (R)-mevalonate
Step 1 of 3: mevalonate kinase (EC 2.7.1.36). Genes: LAMI_0A04522G (A0A1G4IP18)
  (R)-mevalonate + ATP = (R)-5-phosphomevalonate + ADP + H(+) [RHEA:17065]
Step 2 of 3: phosphomevalonate kinase (EC 2.7.4.2). Genes: LAMI_0A04082G (A0A1G4INS4)
  (R)-5-phosphomevalonate + ATP = (R)-5-diphosphomevalonate + ADP [RHEA:16341]
Step 3 of 3: diphosphomevalonate decarboxylase (EC 4.1.1.33). Genes: LAMI_0A01068G (A0A1G4ILY5)
  (R)-5-diphosphomevalonate + ATP = isopentenyl diphosphate + ADP + CO2 + phosphate [RHEA:23732]
